Oxidative Phosphorylation in Oceanobacillus oncorhynchi Oc5
Subsystem of EMBL GEMs Oceanobacillus oncorhynchi Oc5, a genome-scale metabolic model of Oceanobacillus oncorhynchi Oc5. It holds 15 reactions and 23 genes.
The model file names no subsystems; reactions are grouped by the subsystem or pathway that their identifiers have in BiGG, VMH, KEGG or MetaCyc, so a group may be only a fragment of its pathway.

- ATP [cytosol] + H2O [cytosol] + Calcium [extracellular space] -> ADP [cytosol] + Calcium [cytosol] + H+ [cytosol] + Phosphate [cytosol]. Calcium transport via ABC system (EC 3.6.3.8), encoded by WP_042530589.1.
- Glycerol 3-phosphate + Ubiquinone-8 -> Dihydroxyacetone phosphate + Ubiquinol-8 in the cytosol. Glycerol-3-phosphate dehydrogenase (ubiquinone-8), encoded by WP_042533636.1.
- Glycerol 3-phosphate + Menaquinone 8 -> Dihydroxyacetone phosphate + Menaquinol 8 in the cytosol. Glycerol-3-phosphate dehydrogenase (menaquinone-8), encoded by WP_042533636.1.
- L-Lactate + Ubiquinone-8 -> Pyruvate + Ubiquinol-8 in the cytosol. L-Lactate dehydrogenase (ubiquinone) (EC 1.1.2.3), encoded by WP_042531940.1 or (WP_042531845.1 and WP_042531847.1 and WP_042531848.1).
- L-Lactate + Menaquinone 8 -> Menaquinol 8 + Pyruvate in the cytosol. L-Lactate dehydrogenase (menaquinone) (EC 1.1.2.3), encoded by WP_042531940.1 or (WP_042531845.1 and WP_042531847.1 and WP_042531848.1).
- H+ + Menaquinone 8 + Nicotinamide adenine dinucleotide - reduced -> Menaquinol 8 + Nicotinamide adenine dinucleotide in the cytosol. NADH dehydrogenase (menaquinone-8 & 0 protons), encoded by WP_042535902.1.
- H+ + Nicotinamide adenine dinucleotide phosphate - reduced + Ubiquinone-8 -> Nicotinamide adenine dinucleotide phosphate + Ubiquinol-8 in the cytosol. NADPH Quinone Reductase (Ubiquinone-8), encoded by WP_042529853.1 or WP_042533536.1.
- H+ + Menaquinone 8 + Nicotinamide adenine dinucleotide phosphate - reduced -> Menaquinol 8 + Nicotinamide adenine dinucleotide phosphate in the cytosol. NADPH Quinone Reductase (Menaquinone-8), encoded by WP_042529853.1 or WP_042535902.1.
- Nicotinamide adenine dinucleotide + Nicotinamide adenine dinucleotide phosphate - reduced -> Nicotinamide adenine dinucleotide - reduced + Nicotinamide adenine dinucleotide phosphate in the cytosol. NAD transhydrogenase (EC 1.6.1.3), encoded by WP_042535592.1.
- 5 H+ + 3 Nicotinamide adenine dinucleotide - reduced + Nitrite -> 2 H2O + 3 Nicotinamide adenine dinucleotide + Ammonium in the cytosol. Nitrite Reductase (NADH) (EC 1.7.1.4), encoded by WP_042533244.1.
- H+ + Nicotinamide adenine dinucleotide phosphate - reduced + Ubiquinone -> Nicotinamide adenine dinucleotide phosphate + Ubiquinol in the cytosol. QRr, encoded by WP_042534003.1.
- H+ + Nicotinamide adenine dinucleotide phosphate - reduced + Oxidized thioredoxin -> Nicotinamide adenine dinucleotide phosphate + Reduced thioredoxin in the cytosol. Thioredoxin reductase (NADPH) (EC 1.8.1.9), encoded by WP_042530654.1 or WP_042532043.1 or WP_042532800.1 or WP_042533171.1 or WP_042533173.1 or WP_042533199.1 or WP_042534034.1 or WP_042534044.1 or WP_042534188.1 or WP_042536362.1 or (WP_042533171.1 and WP_042533173.1) or (WP_042533171.1 and WP_042534434.1).
- 2-Demethylmenaquinone 8 + Glycerol 3-phosphate -> 2-Demethylmenaquinol 8 + Dihydroxyacetone phosphate in the cytosol. Glycerol-3-phosphate dehydrogenase (demethylmenaquinone-8) (EC 1.1.99.5), encoded by WP_042533636.1.
- 2-Demethylmenaquinol 8 [cytosol] + H+ [extracellular space] + Trimethylamine N-oxide [extracellular space] -> 2-Demethylmenaquinone 8 [cytosol] + H2O [extracellular space] + Trimethylamine [extracellular space]. Trimethylamine N-oxide reductase (demethylmenaquinol 8), no gene assigned.
- 2-Demethylmenaquinone 8 + H+ + Nicotinamide adenine dinucleotide phosphate - reduced -> 2-Demethylmenaquinol 8 + Nicotinamide adenine dinucleotide phosphate in the cytosol. NADPH Quinone Reductase (2-Demethylmenaquinone-8), encoded by WP_042529853.1.

Genes: WP_042530589.1, WP_042533636.1, WP_042531940.1, WP_042531845.1, WP_042531847.1, WP_042531848.1, WP_042535902.1, WP_042529853.1, WP_042533536.1, WP_042535592.1, WP_042533244.1, WP_042534003.1, WP_042530654.1, WP_042532043.1, WP_042532800.1, WP_042533171.1, WP_042533173.1, WP_042533199.1, WP_042534034.1, WP_042534044.1, WP_042534188.1, WP_042536362.1, WP_042534434.1